Organism: Larkinella punicea. Proteins placed by automatic annotation (unreviewed entries).

Sub-pathway: heme O from protoheme
Step 1 of 1: heme o synthase (EC 2.5.1.141). Genes: cyoE (DUE52_12940, A0A368JQJ8)
  heme b + (2E,6E)-farnesyl diphosphate + H2O = Fe(II)-heme o + diphosphate [RHEA:28070]

Pathway: heme O biosynthesis (porphyrin-containing compound metabolism) in Larkinella punicea.
